Organism: Streptomyces dangxiongensis. Proteins placed by automatic annotation (unreviewed entries).

Sub-pathway: dUMP from dCTP
Step 1 of 1: dCTP deaminase (dUMP-forming) (EC 3.5.4.30). Genes: dcd (D9753_16710, A0A3G2JL56)
  dCTP + 2 H2O = dUMP + NH4(+) + diphosphate [RHEA:19205]

Sub-pathway: dUMP from dCTP (dUTP route)
Step 2 of 2: dUTP diphosphatase (EC 3.6.1.23). Genes: dut (D9753_08740, A0A3G2JC63)
  dUTP + H2O = dUMP + diphosphate + H(+) [RHEA:10248]

Pathway: dUMP biosynthesis (pyrimidine metabolism) in Streptomyces dangxiongensis.
